EMBL GEMs Afipia felis ATCC 53690: Nucleotides and nucleic acids
Organism: Afipia felis ATCC 53690
3 reactions and 4 genes.
The model file names no subsystems; reactions are grouped by the subsystem or pathway that their identifiers have in BiGG, VMH, KEGG or MetaCyc, so a group may be only a fragment of its pathway.

reaction | equation | compartment | EC | gene rule | PMID
ADADir: Deoxycytidine kinase | ATP + Deoxycytidine => ADP + DCMP + H+ | cytosol | 2.7.1.145, 2.7.1.213, 2.7.1.74 | - | -
PRFGS_1: Phosphoribosylformylglycinamidine synthase | ATP + N2-Formyl-N1-(5-phospho-D-ribosyl)glycinamide + L-Glutamine + H2O => ADP + 2-(Formamido)-N1-(5-phospho-D-ribosyl)acetamidine + L-Glutamate + 2 H+ + Phosphate | cytosol | 6.3.5.3 | WP_002715218.1 and WP_040307754.1 and WP_040308057.1 | -
URIC: Uricase | 2 H2O + O2 + Urate => Allantoin + CO2 + Hydrogen peroxide | cytosol | 1.7.3.3 | WP_002718694.1 | -